Organism: Cardinium endosymbiont cEper1 of Encarsia pergandiella, genome GCF_000304455.1 (Bacteroidota); 3 of 10 orthologous groups of one pathway present.

- AcoB, Pyruvate/2-oxoglutarate/acetoin dehydrogenase complex, dehydrogenase (E1) component, beta subunit (COG0022; EC 1.2.4.1): AL022_RS00300 (WP_014934219.1, 326 aa), AL022_RS01175 (WP_014934411.1, 798 aa)
- AceF, Pyruvate/2-oxoglutarate dehydrogenase complex, dihydrolipoamide acyltransferase (E2) component (COG0508; EC 2.3.1.12): AL022_RS00215 (WP_014934203.1, 409 aa), AL022_RS00775 (WP_014934325.1, 422 aa)
- AcoA, TPP-dependent pyruvate or acetoin dehydrogenase subunit alpha (COG1071; EC 1.2.4.1): AL022_RS01175 (WP_014934411.1, 798 aa), AL022_RS02110 (WP_014934604.1, 344 aa)
Not found in this genome: PorA (COG0674), PorB (COG1013), PorG (COG1014), PorD (COG1144), PflD (COG1882), AceE (COG2609), PDC1 (COG3961)

Pathway or system: Pyruvate oxidation.
